Organism: Emergencia timonensis. Proteins placed by automatic annotation (unreviewed entries).

Sub-pathway: L-valine from pyruvate
Step 1 of 4: acetolactate synthase (EC 2.2.1.6). Genes: DW099_06040 (A0A415E2U9), ilvB (DW099_06035, A0A415E2V3)
  2 pyruvate + H(+) = (2S)-2-acetolactate + CO2 [RHEA:25249]
Step 2 of 4: ketol-acid reductoisomerase (NADP(+)) (EC 1.1.1.86); ketol-acid reductoisomerase [NAD(P)(+)] (EC 1.1.1.383). Genes: ilvC (DW099_06045, A0A415E2X2)
  (2R)-2,3-dihydroxy-3-methylbutanoate + NADP(+) = (2S)-2-acetolactate + NADPH + H(+) [RHEA:22068]
  (2R,3R)-2,3-dihydroxy-3-methylpentanoate + NADP(+) = (S)-2-ethyl-2-hydroxy-3-oxobutanoate + NADPH + H(+) [RHEA:13493]
Step 3 of 4: dihydroxy-acid dehydratase (EC 4.2.1.9). Genes: ilvD (DW099_06050, A0A415E325)
  (2R,3R)-2,3-dihydroxy-3-methylpentanoate = (S)-3-methyl-2-oxopentanoate + H2O [RHEA:27694]
  (2R)-2,3-dihydroxy-3-methylbutanoate = 3-methyl-2-oxobutanoate + H2O [RHEA:24809]
Step 4 of 4: branched-chain-amino-acid transaminase (EC 2.6.1.42). Genes: DW099_06280 (A0A415E376)
  L-isoleucine + 2-oxoglutarate = (S)-3-methyl-2-oxopentanoate + L-glutamate [RHEA:24801]
  L-valine + 2-oxoglutarate = 3-methyl-2-oxobutanoate + L-glutamate [RHEA:24813]
  L-leucine + 2-oxoglutarate = 4-methyl-2-oxopentanoate + L-glutamate [RHEA:18321]

Pathway: L-valine biosynthesis (amino-acid biosynthesis) in Emergencia timonensis.
